Organism: Carica papaya
Source: MapMan bin assignment (PLAZA 5.0)

Genes assigned to this bin (1):
- Cpa.g.sc1.275

MapMan bin: Protein biosynthesis > mRNA quality control > NMD Nonsense-Mediated Decay > co-effector protein (UPF2)
Identifier: 17.3.2.4
Parent bin: Protein biosynthesis > mRNA quality control > NMD Nonsense-Mediated Decay
